Organism: Deinococcus gobiensis I-0. Proteins placed by automatic annotation (unreviewed entries).

Sub-pathway: 7,8-dihydroneopterin triphosphate from GTP
Step 1 of 1: GTP cyclohydrolase I (EC 3.5.4.16). Genes: folE (DGo_CA2732, H8GUH6)
  GTP + H2O = 7,8-dihydroneopterin 3'-triphosphate + formate + H(+) [RHEA:17473]

Pathway: 7,8-dihydroneopterin triphosphate biosynthesis (cofactor biosynthesis) in Deinococcus gobiensis I-0.
